# Cytoskeleton organisation > microtubular network > microtubule Tubulin heterodimer formation

Organism: Brassica oleracea
Source: MapMan bin assignment (PLAZA 5.0)

Cytoskeleton organisation > microtubular network > microtubule Tubulin heterodimer formation > gamma-Tubulin Ring Complex (gamma-TuRC) (12):
- BolC2t06246H
- BolC2t09757H
- BolC3t13463H
- BolC3t19498H
- BolC5t34341H
- BolC6t38070H
- BolC8t48007H
- BolC8t50508H
- BolC8t51232H
- BolC9t58815H
- BolC9t59841H
- BolSC21t60233H

Cytoskeleton organisation > microtubular network > microtubule Tubulin heterodimer formation > Augmin gamma-Tubulin Ring Complex recruiting complex (19):
BolC4t23201H BolC6t39828H BolC6t37131H BolC3t14537H BolC7t44441H BolC4t22139H BolC4t28396H BolC4t26356H BolC3t15143H BolC2t06830H BolC6t35709H BolC4t26922H BolC9t53370H BolC7t44375H BolC8t51530H BolC4t28593H BolC1t00804H BolC3t15294H BolC7t46277H

Cytoskeleton organisation > microtubular network > microtubule Tubulin heterodimer formation > CCT-interacting tubulin folding cofactor (PLP3) (3):
- BolC1t02889H
- BolC7t45125H
- BolC8t50240H

Identifier: 20.1.2
Parent bin: Cytoskeleton organisation > microtubular network
Child terms with annotated genes: Cytoskeleton organisation > microtubular network > microtubule Tubulin heterodimer formation > gamma-Tubulin Ring Complex (gamma-TuRC) (12); Cytoskeleton organisation > microtubular network > microtubule Tubulin heterodimer formation > Augmin gamma-Tubulin Ring Complex recruiting complex (19); Cytoskeleton organisation > microtubular network > microtubule Tubulin heterodimer formation > CCT-interacting tubulin folding cofactor (PLP3) (3)
